Organism: Eucalyptus grandis
Source: MapMan bin assignment (PLAZA 5.0)

Genes assigned to this bin (2):
- LOC104425647 (cell division protein FtsZ homolog 2-1, chloroplastic)
- LOC104447792 (cell division protein FtsZ homolog 2-2, chloroplastic)

MapMan bin: Cell cycle organisation > organelle division > plastid division > FtsZ prokaryotic-tubulin filaments > component FtsZ2
Identifier: 13.6.1.1.2
Parent bin: Cell cycle organisation > organelle division > plastid division > FtsZ prokaryotic-tubulin filaments
